MapMan bin: Protein biosynthesis > ribosome biogenesis > small ribosomal subunit (SSU) > SSU proteome > component RPS17
Species: Beta vulgaris
Database: MapMan bin assignment (PLAZA 5.0)
Identifier: 17.1.3.1.19
Parent bin: Protein biosynthesis > ribosome biogenesis > small ribosomal subunit (SSU) > SSU proteome

Genes assigned to this bin (2):
- EL10Ac4g08700
- EL10Ac7g16824
